(R)-mevalonate degradation in Polaribacter filamentus

Class: Metabolic intermediate metabolism. Proteins placed by automatic annotation (unreviewed entries).

Sub-pathway: (S)-3-hydroxy-3-methylglutaryl-CoA from (R)-mevalonate
Step 1 of 1: hydroxymethylglutaryl-CoA reductase (EC 1.1.1.88). Genes: BST83_01275 (A0A2S7L295)
  (R)-mevalonate + 2 NAD(+) + CoA = (3S)-3-hydroxy-3-methylglutaryl-CoA + 2 NADH + 2 H(+) [RHEA:14833]
